Response to iron deficiency

Organism: Triticum spelta subsp. spelta
Source: Plant Reactome R-TSP-9025714

Inferred computationally, by protein orthology, from the curated rice pathway; names of forms and residue numbers follow that pathway's proteins.

Parent pathway: Inorganic nutrients metabolism
Child pathways:
- Mugineic acid biosynthesis (followed by: Iron uptake and transport in root vascular system)
- Iron uptake and transport in root vascular system

Genes (sub-pathways included) (64): TraesTSP2A01G052900, TraesTSP2A01G104200, TraesTSP2A01G223300, TraesTSP2A01G420300, TraesTSP2B01G068000, TraesTSP2B01G123800, TraesTSP2B01G257800, TraesTSP2B01G444500, TraesTSP2D01G048700, TraesTSP2D01G057400, TraesTSP2D01G110200, TraesTSP2D01G236400, TraesTSP2D01G421900, TraesTSP3A01G218000, TraesTSP3B01G085100, TraesTSP3B01G085200, TraesTSP3B01G085300, TraesTSP3B01G255200, TraesTSP3D01G219900, TraesTSP4A01G075100, TraesTSP4A01G195100, TraesTSP4A01G305900, TraesTSP4A01G404000, TraesTSP4B01G020700, TraesTSP4B01G137900, TraesTSP4B01G198800, TraesTSP4B01G246700, TraesTSP4B01G349900, TraesTSP4D01G017700, TraesTSP4D01G132100, TraesTSP4D01G198500, TraesTSP4D01G246900, TraesTSP4D01G346300, TraesTSP4D01G404100, TraesTSP4D01G404400, TraesTSP5A01G149700, TraesTSP5A01G528400, TraesTSP5A01G589500, TraesTSP5A01G589900, TraesTSP5B01G149900, TraesTSP5D01G167800, TraesTSP6A01G136800, TraesTSP6A01G137000, TraesTSP6A01G139100, TraesTSP6A01G220900, TraesTSP6A01G228200, TraesTSP6A01G228300, TraesTSP6A01G374500, TraesTSP6B01G202200, TraesTSP6B01G203600, TraesTSP6B01G290000, TraesTSP6B01G297200, TraesTSP6B01G297300, TraesTSP6B01G462100, TraesTSP6D01G156000, TraesTSP6D01G156200, TraesTSP6D01G156600, TraesTSP6D01G237400, TraesTSP6D01G244500, TraesTSP6D01G244600, TraesTSP6D01G398500, TraesTSP7A01G353900, TraesTSP7D01G110300, TraesTSP7D01G356800